Organism: Streptomyces xiamenensis. Proteins placed by automatic annotation (unreviewed entries).

Sub-pathway: XMP from IMP
Step 1 of 1: IMP dehydrogenase (EC 1.1.1.205). Genes: guaB (SXIM_33270, A0A0F7CPI3)
  IMP + NAD(+) + H2O = XMP + NADH + H(+) [RHEA:11708]

Pathway: XMP biosynthesis via de novo pathway (purine metabolism) in Streptomyces xiamenensis.
